One subsystem of AGORA2 Veillonella atypica ACS 134 V Col7a, a genome-scale metabolic model of Veillonella atypica ACS 134 V Col7a, version 2.01: 4 reactions and 5 genes.

reaction | equation | compartment | EC | gene rule | PMID
Adenine Phosphoribosyltransferase | Adenine + 5-Phospho-alpha-D-ribose 1-diphosphate => AMP + Diphosphate | cytosol | 2.4.2.7, 2.4.2.8 | HMPREF9684_RS05810 | -
Guanine Phosphoribosyltransferase | Guanine + 5-Phospho-alpha-D-ribose 1-diphosphate => GMP + Diphosphate | cytosol | 2.4.2.22, 2.4.2.7, 2.4.2.8 | HMPREF9684_RS02585 | -
Hypoxanthine Phosphoribosyltransferase (Hypoxanthine) | Hypoxanthine + 5-Phospho-alpha-D-ribose 1-diphosphate => IMP + Diphosphate | cytosol | 2.4.2.8 | HMPREF9684_RS02585 | -
uracil phosphoribosyltransferase | 5-Phospho-alpha-D-ribose 1-diphosphate + uracil => Diphosphate + UMP | cytosol | 2.4.2.9 | (HMPREF9684_RS05195 or upp or HMPREF9684_RS00325) and HMPREF9684_RS05195 | -

Genes: HMPREF9684_RS05810, HMPREF9684_RS02585, HMPREF9684_RS05195, upp, HMPREF9684_RS00325

Subsystem: Nucleotide salvage pathway